Organism: Saccharothrix texasensis. Proteins placed by automatic annotation (unreviewed entries).

Member: glycerol-3-phosphate dehydrogenase [NAD(P)(+)] (EC 1.1.1.94); glycerol-3-phosphate dehydrogenase (NAD(+)) (EC 1.1.1.8). Genes: gpsA (EDD40_6043, A0A3N1HDR1)
  sn-glycerol 3-phosphate + NAD(+) = dihydroxyacetone phosphate + NADH + H(+) [RHEA:11092]
  sn-glycerol 3-phosphate + NADP(+) = dihydroxyacetone phosphate + NADPH + H(+) [RHEA:11096]

Pathway: glycerophospholipid metabolism (membrane lipid metabolism) in Saccharothrix texasensis.
